Organism: Polaromonas naphthalenivorans CJ2. Proteins placed by automatic annotation (unreviewed entries).

Sub-pathway: 7,8-dihydrofolate from 2-amino-4-hydroxy-6-hydroxymethyl-7,8-dihydropteridine diphosphate and 4-aminobenzoate
Step 1 of 2: dihydropteroate synthase (EC 2.5.1.15). Genes: Pnap_2610 (A1VQI4)
  (7,8-dihydropterin-6-yl)methyl diphosphate + 4-aminobenzoate = 7,8-dihydropteroate + diphosphate [RHEA:19949]
Step 2 of 2: tetrahydrofolate synthase (EC 6.3.2.17); dihydrofolate synthase (EC 6.3.2.12). Genes: Pnap_1089 (A1VL78)
  (6S)-5,6,7,8-tetrahydrofolyl-(gamma-L-Glu)(n) + L-glutamate + ATP = (6S)-5,6,7,8-tetrahydrofolyl-(gamma-L-Glu)(n+1) + ADP + phosphate + H(+) [RHEA:10580]
  7,8-dihydropteroate + L-glutamate + ATP = 7,8-dihydrofolate + ADP + phosphate + H(+) [RHEA:23584]
  (6R)-5,10-methylenetetrahydrofolyl-(gamma-L-Glu)(n) + L-glutamate + ATP = (6R)-5,10-methylenetetrahydrofolyl-(gamma-L-Glu)(n+1) + ADP + phosphate + H(+) [RHEA:51912]
  10-formyltetrahydrofolyl-(gamma-L-Glu)(n) + L-glutamate + ATP = 10-formyltetrahydrofolyl-(gamma-L-Glu)(n+1) + ADP + phosphate + H(+) [RHEA:51904]

Sub-pathway: 5,6,7,8-tetrahydrofolate from 7,8-dihydrofolate
Step 1 of 1: dihydrofolate reductase (EC 1.5.1.3). Genes: Pnap_2773 (A1VQZ7)
  (6S)-5,6,7,8-tetrahydrofolate + NADP(+) = 7,8-dihydrofolate + NADPH + H(+) [RHEA:15009]

Not placed at a step:
Other members. Genes: Pnap_2990 (A1VRL1)

Pathway: tetrahydrofolate biosynthesis (cofactor biosynthesis) in Polaromonas naphthalenivorans CJ2.
